MIRBASE_MIR8743
Gossypium raimondii, PlantGSEA

Predicted targets of miR8743

Genes (52):
Gorai.001G055000 Gorai.001G062100 Gorai.001G108200 Gorai.001G149900 Gorai.002G142100 Gorai.002G176600 Gorai.002G242600 Gorai.003G154400 Gorai.003G158100 Gorai.003G162400 Gorai.004G010500 Gorai.004G027500 Gorai.004G043100 Gorai.004G054500 Gorai.004G105700 Gorai.004G139800 Gorai.004G191200 Gorai.004G256000 Gorai.005G088100 Gorai.005G102400 Gorai.005G254100 Gorai.006G008600 Gorai.006G097500 Gorai.006G177100 Gorai.006G259200
Gorai.007G367900 Gorai.007G370000 Gorai.008G078200 Gorai.008G097900 Gorai.008G125700 Gorai.008G169200 Gorai.008G214100 Gorai.009G061200 Gorai.009G151900 Gorai.009G194200 Gorai.009G291000 Gorai.009G312000 Gorai.010G009400 Gorai.010G118000 Gorai.010G199300 Gorai.010G241000 Gorai.011G068400 Gorai.011G152000 Gorai.011G205800 Gorai.011G207500 Gorai.011G213800 Gorai.012G029100 Gorai.012G113500 Gorai.013G019100 Gorai.013G210000
Gorai.013G248300 Gorai.N020900
